Alanine, aspartate and glutamate metabolism - Fopius arisanus
KEGG pathway fas00250
Organism: Fopius arisanus (Eukaryotes > Animals > Insects > Hymenoptera)
The steps and any description are KEGG's general ones. This genome's genes are matched to them by orthology.
Class: Metabolism > Amino acid metabolism

## GABA (gamma-Aminobutyrate) shunt (module M00027, complete in this genome)
(1) L-Glutamate => 4-Aminobutanoate. L-Glutamate <=> 4-Aminobutanoate + CO2 (R00261, EC 4.1.1.15). Catalysed by glutamate decarboxylase: Gad1 (105270770).
(2) 4-Aminobutanoate <=> Succinate semialdehyde. 4-Aminobutanoate + 2-Oxoglutarate <=> Succinate semialdehyde + L-Glutamate (R01648, EC 2.6.1.19). Catalysed by 4-aminobutyrate aminotransferase / (S)-3-amino-2-methylpropionate transaminase: Gabat (105269989).
(3) Succinate semialdehyde => Succinate. Succinate semialdehyde + NAD+ + H2O <=> Succinate + NADH + H+ (R00713, EC 1.2.1.24). Catalysed by succinate-semialdehyde dehydrogenase: Ssadh (105267307).

## Further reactions
L-Glutamate <=> Ammonia + 2-Oxoglutarate. L-Glutamate + NAD+ + H2O <=> 2-Oxoglutarate + Ammonia + NADH + H+ (R00243, EC 1.4.1.3). Catalysed by glutamate dehydrogenase (NAD(P)+): Gdh (105267202), bb8 (105273074).
L-Glutamine + 2-Oxoglutarate => L-Glutamate. 2 L-Glutamate + NAD+ <=> L-Glutamine + 2-Oxoglutarate + NADH + H+ (R00093, EC 1.4.1.14). Catalysed by glutamate synthase (NADH): 105270599.
L-Glutamate <=> Ammonia + 2-Oxoglutarate. L-Glutamate + NADP+ + H2O <=> 2-Oxoglutarate + Ammonia + NADPH + H+ (R00248, EC 1.4.1.3). Catalysed by glutamate dehydrogenase (NAD(P)+): Gdh, bb8.
L-Glutamate => L-Glutamine. ATP + L-Glutamate + Ammonia <=> ADP + Orthophosphate + L-Glutamine (R00253, EC 6.3.1.2). Catalysed by glutamine synthetase: Gs2 (105265007).
L-Glutamine => Ammonia + L-Glutamate. L-Glutamine + H2O <=> L-Glutamate + Ammonia (R00256, EC 3.5.1.2, 6.3.5.5). Catalysed by glutaminase: GLS (105267095); carbamoyl-phosphate synthase / aspartate carbamoyltransferase / dihydroorotase: rudimentary (105270378).
L-Glutamine => Carbamoyl phosphate. 2 ATP + L-Glutamine + HCO3- + H2O <=> 2 ADP + Orthophosphate + L-Glutamate + Carbamoyl phosphate (R00575, EC 6.3.5.5). Catalysed by carbamoyl-phosphate synthase / aspartate carbamoyltransferase / dihydroorotase: rudimentary.
2-Oxoglutaramate => 2-Oxoglutarate. 2-Oxoglutaramate + H2O <=> 2-Oxoglutarate + Ammonia (R00269, EC 3.5.1.3). Catalysed by omega-amidase: 105270857.
L-Glutamine => D-Glucosamine 6-phosphate. L-Glutamine + D-Fructose 6-phosphate <=> L-Glutamate + D-Glucosamine 6-phosphate (R00768, EC 2.6.1.16). Catalysed by glutamine---fructose-6-phosphate transaminase (isomerizing): 105265763.
L-Glutamine => 5-Phosphoribosylamine. 5-Phosphoribosylamine + Diphosphate + L-Glutamate <=> L-Glutamine + 5-Phospho-alpha-D-ribose 1-diphosphate + H2O (R01072, EC 2.4.2.14). Catalysed by amidophosphoribosyltransferase: 105273499.
(S)-1-Pyrroline-5-carboxylate <=> L-Glutamate. (S)-1-Pyrroline-5-carboxylate + NAD+ + 2 H2O <=> L-Glutamate + NADH + H+ (R00707, EC 1.2.1.88). Catalysed by 1-pyrroline-5-carboxylate dehydrogenase: P5CDh1 (105267862).
(S)-1-Pyrroline-5-carboxylate <=> L-Glutamate. (S)-1-Pyrroline-5-carboxylate + NADP+ + 2 H2O <=> L-Glutamate + NADPH + H+ (R00708, EC 1.2.1.88). Catalysed by 1-pyrroline-5-carboxylate dehydrogenase: P5CDh1.
L-Alanine <=> Pyruvate. L-Alanine + 2-Oxoglutarate <=> Pyruvate + L-Glutamate (R00258, EC 2.6.1.2). Catalysed by alanine transaminase: 105267542.
L-Alanine => Pyruvate. L-Alanine + Glyoxylate <=> Pyruvate + Glycine (R00369, EC 2.6.1.44). Catalysed by alanine-glyoxylate transaminase / (R)-3-amino-2-methylpropionate-pyruvate transaminase: 105273947; alanine-glyoxylate transaminase / serine-glyoxylate transaminase / serine-pyruvate transaminase: Agxt (105269007).
2-Oxosuccinamate => Oxaloacetate. 2-Oxosuccinamate + H2O <=> Oxaloacetate + Ammonia (R00348, EC 3.5.1.3). Catalysed by omega-amidase: 105270857.
L-Aspartate <=> Oxaloacetate. L-Aspartate + 2-Oxoglutarate <=> Oxaloacetate + L-Glutamate (R00355, EC 2.6.1.1). Catalysed by aspartate aminotransferase, cytoplasmic: Got1 (105265544); aspartate aminotransferase, mitochondrial: Got2 (105266054).
D-Aspartate => Oxaloacetate. D-Aspartate + H2O + Oxygen <=> Oxaloacetate + Ammonia + Hydrogen peroxide (R00359, EC 1.4.3.1). Catalysed by D-aspartate oxidase: Daao1 (105272317).
L-Asparagine => L-Aspartate. L-Asparagine + H2O <=> L-Aspartate + Ammonia (R00485, EC 3.5.1.1). Catalysed by L-asparaginase / beta-aspartyl-peptidase: 105266576.
L-Aspartate <=> L-Asparagine. ATP + L-Aspartate + L-Glutamine + H2O <=> AMP + Diphosphate + L-Asparagine + L-Glutamate (R00578, EC 6.3.5.4). Catalysed by asparagine synthase (glutamine-hydrolysing): AsnS (105268105).
L-Aspartate => N6-(1,2-Dicarboxyethyl)-AMP. GTP + IMP + L-Aspartate <=> GDP + Orthophosphate + N6-(1,2-Dicarboxyethyl)-AMP (R01135, EC 6.3.4.4). Catalysed by adenylosuccinate synthase: AdSS (105265968).
N6-(1,2-Dicarboxyethyl)-AMP => Fumarate. N6-(1,2-Dicarboxyethyl)-AMP <=> Fumarate + AMP (R01083, EC 4.3.2.2). Catalysed by adenylosuccinate lyase: Adsl (105269692).
L-Aspartate => N-Carbamoyl-L-aspartate. Carbamoyl phosphate + L-Aspartate <=> Orthophosphate + N-Carbamoyl-L-aspartate (R01397, EC 2.1.3.2). Catalysed by carbamoyl-phosphate synthase / aspartate carbamoyltransferase / dihydroorotase: rudimentary.

## Modules complete in this genome
GABA (gamma-Aminobutyrate) shunt (M00027)
